Pathway: Lipoic acid metabolism - Nocardioides seonyuensis
KEGG pathway nsn00785
Organism: Nocardioides seonyuensis (Prokaryotes > Bacteria > Actinomycetota > Nocardioides)
Genes are placed on KEGG's reference pathway by orthology. The organism may not use every step.
Only part of this genome's gene assignments is listed here.
Class: Metabolism > Metabolism of cofactors and vitamins

Pyruvate oxidation, pyruvate => acetyl-CoA (module M00307, complete in this genome):
1) Pyruvate + Thiamin diphosphate => 2-(alpha-Hydroxyethyl)thiamine diphosphate. Pyruvate + Thiamin diphosphate <=> 2-(alpha-Hydroxyethyl)thiamine diphosphate + CO2 (R00014, EC 1.2.4.1). Catalysed by pyruvate dehydrogenase E1 component: aceE (EXE58_15110).
2) 2-(alpha-Hydroxyethyl)thiamine diphosphate + Enzyme N6-(lipoyl)lysine <=> [Dihydrolipoyllysine-residue acetyltransferase] S-acetyldihydrolipoyllysine + Thiamin diphosphate (R03270, EC 1.2.4.1). Catalysed by pyruvate dehydrogenase E1 component: aceE.
3) [Dihydrolipoyllysine-residue acetyltransferase] S-acetyldihydrolipoyllysine => Acetyl-CoA + Enzyme N6-(dihydrolipoyl)lysine. Acetyl-CoA + Enzyme N6-(dihydrolipoyl)lysine <=> CoA + [Dihydrolipoyllysine-residue acetyltransferase] S-acetyldihydrolipoyllysine (R02569, EC 2.3.1.12). Catalysed by pyruvate dehydrogenase E2 component (dihydrolipoyllysine-residue acetyltransferase): sucB (EXE58_15925).
  Alternative to steps 1-3: Pyruvate => Acetyl-CoA. Pyruvate + CoA + NAD+ <=> Acetyl-CoA + CO2 + NADH + H+ (R00209, EC 1.2.1.104). Catalysed by pyruvate dehydrogenase E1 component: aceE; dihydrolipoyl dehydrogenase: lpdA (EXE58_12810), lpdA (EXE58_15930); pyruvate dehydrogenase E2 component (dihydrolipoyllysine-residue acetyltransferase): sucB.
4) Enzyme N6-(dihydrolipoyl)lysine <=> Enzyme N6-(lipoyl)lysine. Enzyme N6-(dihydrolipoyl)lysine + NAD+ <=> Enzyme N6-(lipoyl)lysine + NADH + H+ (R07618, EC 1.8.1.4). Catalysed by dihydrolipoyl dehydrogenase: lpdA.

Lipoic acid biosynthesis, plants and bacteria, octanoyl-ACP => dihydrolipoyl-E2/H (module M00881, complete in this genome):
1) Octanoyl-[acp] => [Lipoyl-carrier protein E2]-N6-octanoyl-L-lysine. Octanoyl-[acp] + Lipoyl-carrier protein E2 <=> [Lipoyl-carrier protein E2]-N6-octanoyl-L-lysine + Acyl-carrier protein (R12427, EC 2.3.1.181). Catalysed by lipoyl(octanoyl) transferase: lipB (EXE58_15905).
2) [Lipoyl-carrier protein E2]-N6-octanoyl-L-lysine => Enzyme N6-(dihydrolipoyl)lysine. [Lipoyl-carrier protein E2]-N6-octanoyl-L-lysine + [Fe-S] cluster scaffold protein carrying a [4Fe-4S]2+ cluster + 2 S-Adenosyl-L-methionine + 2 Reduced [2Fe-2S] ferredoxin + 8 H+ <=> Enzyme N6-(dihydrolipoyl)lysine + [Fe-S] cluster scaffold protein + 2 Hydrogen sulfide + 4 Fe2+ + 2 L-Methionine + 2 5'-Deoxyadenosine + 2 Oxidized [2Fe-2S] ferredoxin (R12423, EC 2.8.1.8). Catalysed by lipoyl synthase: lipA (EXE58_15890).
3) From the substrate of step 1: Octanoyl-[acp] => [Glycine cleavage system H]-N6-octanoyl-L-lysine. Octanoyl-[acp] + Glycine cleavage system H <=> [Glycine cleavage system H]-N6-octanoyl-L-lysine + Acyl-carrier protein (R12428, EC 2.3.1.181). Catalysed by lipoyl(octanoyl) transferase: lipB.
4) [Glycine cleavage system H]-N6-octanoyl-L-lysine => Dihydrolipoylprotein. [Glycine cleavage system H]-N6-octanoyl-L-lysine + [Fe-S] cluster scaffold protein carrying a [4Fe-4S]2+ cluster + 2 S-Adenosyl-L-methionine + 2 Reduced [2Fe-2S] ferredoxin + 8 H+ <=> Dihydrolipoylprotein + [Fe-S] cluster scaffold protein + 2 Hydrogen sulfide + 4 Fe2+ + 2 L-Methionine + 2 5'-Deoxyadenosine + 2 Oxidized [2Fe-2S] ferredoxin (R12424, EC 2.8.1.8). Catalysed by lipoyl synthase: lipA.

Glycine cleavage system (module M00621, complete in this genome):
1) Glycine + Lipoylprotein <=> [Protein]-S8-aminomethyldihydrolipoyllysine + CO2 (R03425, EC 1.4.4.2). Catalysed by glycine cleavage system P protein (glycine dehydrogenase): gcvP (EXE58_17440).
2) [Protein]-S8-aminomethyldihydrolipoyllysine + Tetrahydrofolate <=> Dihydrolipoylprotein + 5,10-Methylenetetrahydrofolate + Ammonia (R04125, EC 2.1.2.10). Catalysed by glycine cleavage system T protein (aminomethyltransferase): gcvT (EXE58_15945).
3) Dihydrolipoylprotein <=> Lipoylprotein. Dihydrolipoylprotein + NAD+ <=> Lipoylprotein + NADH + H+ (R03815, EC 1.8.1.4). Catalysed by dihydrolipoyl dehydrogenase: lpdA.
4) From the substrate of step 2: Glycine + Tetrahydrofolate => Ammonia + 5,10-Methylenetetrahydrofolate. Glycine + Tetrahydrofolate + NAD+ <=> 5,10-Methylenetetrahydrofolate + Ammonia + CO2 + NADH + H+ (R01221, EC 1.4.1.27). Catalysed by glycine cleavage system P protein (glycine dehydrogenase): gcvP; dihydrolipoyl dehydrogenase: lpdA; glycine cleavage system T protein (aminomethyltransferase): gcvT; glycine cleavage system H protein: gcvH (EXE58_17415).

Further reactions:
  Links Enzyme N6-(dihydrolipoyl)lysine + 2-Methylpropanoyl-CoA and [Dihydrolipoyllysine-residue (2-methylpropanoyl)transferase] S-(2-methylpropanoyl)dihydrolipoyllysine. 2-Methylpropanoyl-CoA + Enzyme N6-(dihydrolipoyl)lysine <=> CoA + [Dihydrolipoyllysine-residue (2-methylpropanoyl)transferase] S-(2-methylpropanoyl)dihydrolipoyllysine (R02662, EC 2.3.1.168). Catalysed by 2-oxoisovalerate dehydrogenase E2 component (dihydrolipoyl transacylase): EXE58_09350.
  Links Enzyme N6-(dihydrolipoyl)lysine + (S)-2-Methylbutanoyl-CoA and [Dihydrolipoyllysine-residue (2-methylpropanoyl)transferase] S-(2-methylbutanoyl)dihydrolipoyllysine. (S)-2-Methylbutanoyl-CoA + Enzyme N6-(dihydrolipoyl)lysine <=> CoA + [Dihydrolipoyllysine-residue (2-methylpropanoyl)transferase] S-(2-methylbutanoyl)dihydrolipoyllysine (R03174, EC 2.3.1.168). Catalysed by 2-oxoisovalerate dehydrogenase E2 component (dihydrolipoyl transacylase): EXE58_09350.
  Links Enzyme N6-(dihydrolipoyl)lysine + 3-Methylbutanoyl-CoA and [Dihydrolipoyllysine-residue (2-methylpropanoyl)transferase] S-(3-methylbutanoyl)dihydrolipoyllysine. 3-Methylbutanoyl-CoA + Enzyme N6-(dihydrolipoyl)lysine <=> CoA + [Dihydrolipoyllysine-residue (2-methylpropanoyl)transferase] S-(3-methylbutanoyl)dihydrolipoyllysine (R04097, EC 2.3.1.168). Catalysed by 2-oxoisovalerate dehydrogenase E2 component (dihydrolipoyl transacylase): EXE58_09350.
  2-Oxoglutarate + Thiamin diphosphate => 3-Carboxy-1-hydroxypropyl-ThPP. 2-Oxoglutarate + Thiamin diphosphate <=> 3-Carboxy-1-hydroxypropyl-ThPP + CO2 (R00621, EC 1.2.4.2). Catalysed by multifunctional 2-oxoglutarate metabolism enzyme: EXE58_14130.
  3-Carboxy-1-hydroxypropyl-ThPP + Enzyme N6-(lipoyl)lysine <=> [Dihydrolipoyllysine-residue succinyltransferase] S-succinyldihydrolipoyllysine + Thiamin diphosphate (R03316, EC 1.2.4.2). Catalysed by multifunctional 2-oxoglutarate metabolism enzyme: EXE58_14130.
  Links Thiamin diphosphate + 3-Methyl-2-oxobutanoic acid and 2-Methyl-1-hydroxypropyl-ThPP. 3-Methyl-2-oxobutanoic acid + Thiamin diphosphate <=> 2-Methyl-1-hydroxypropyl-ThPP + CO2 (R07599, EC 1.2.4.4). Catalysed by 2-oxoisovalerate dehydrogenase E1 component subunit alpha: pdhA (EXE58_09340); 2-oxoisovalerate dehydrogenase E1 component subunit beta: EXE58_09345.
  Links 2-Methyl-1-hydroxypropyl-ThPP + Enzyme N6-(lipoyl)lysine and Thiamin diphosphate + [Dihydrolipoyllysine-residue (2-methylpropanoyl)transferase] S-(2-methylpropanoyl)dihydrolipoyllysine. 2-Methyl-1-hydroxypropyl-ThPP + Enzyme N6-(lipoyl)lysine <=> [Dihydrolipoyllysine-residue (2-methylpropanoyl)transferase] S-(2-methylpropanoyl)dihydrolipoyllysine + Thiamin diphosphate (R07600, EC 1.2.4.4). Catalysed by 2-oxoisovalerate dehydrogenase E1 component subunit alpha: pdhA; 2-oxoisovalerate dehydrogenase E1 component subunit beta: EXE58_09345.
  Links Thiamin diphosphate + 4-Methyl-2-oxopentanoate and 3-Methyl-1-hydroxybutyl-ThPP. 4-Methyl-2-oxopentanoate + Thiamin diphosphate <=> 3-Methyl-1-hydroxybutyl-ThPP + CO2 (R07601, EC 1.2.4.4). Catalysed by 2-oxoisovalerate dehydrogenase E1 component subunit alpha: pdhA; 2-oxoisovalerate dehydrogenase E1 component subunit beta: EXE58_09345.
  Links 3-Methyl-1-hydroxybutyl-ThPP + Enzyme N6-(lipoyl)lysine and Thiamin diphosphate + [Dihydrolipoyllysine-residue (2-methylpropanoyl)transferase] S-(3-methylbutanoyl)dihydrolipoyllysine. 3-Methyl-1-hydroxybutyl-ThPP + Enzyme N6-(lipoyl)lysine <=> [Dihydrolipoyllysine-residue (2-methylpropanoyl)transferase] S-(3-methylbutanoyl)dihydrolipoyllysine + Thiamin diphosphate (R07602, EC 1.2.4.4). Catalysed by 2-oxoisovalerate dehydrogenase E1 component subunit alpha: pdhA; 2-oxoisovalerate dehydrogenase E1 component subunit beta: EXE58_09345.
  Links Thiamin diphosphate + (S)-3-Methyl-2-oxopentanoic acid and 2-Methyl-1-hydroxybutyl-ThPP. (S)-3-Methyl-2-oxopentanoic acid + Thiamin diphosphate <=> 2-Methyl-1-hydroxybutyl-ThPP + CO2 (R07603, EC 1.2.4.4). Catalysed by 2-oxoisovalerate dehydrogenase E1 component subunit alpha: pdhA; 2-oxoisovalerate dehydrogenase E1 component subunit beta: EXE58_09345.
  Links 2-Methyl-1-hydroxybutyl-ThPP + Enzyme N6-(lipoyl)lysine and Thiamin diphosphate + [Dihydrolipoyllysine-residue (2-methylpropanoyl)transferase] S-(2-methylbutanoyl)dihydrolipoyllysine. 2-Methyl-1-hydroxybutyl-ThPP + Enzyme N6-(lipoyl)lysine <=> [Dihydrolipoyllysine-residue (2-methylpropanoyl)transferase] S-(2-methylbutanoyl)dihydrolipoyllysine + Thiamin diphosphate (R07604, EC 1.2.4.4). Catalysed by 2-oxoisovalerate dehydrogenase E1 component subunit alpha: pdhA; 2-oxoisovalerate dehydrogenase E1 component subunit beta: EXE58_09345.
  [Dihydrolipoyllysine-residue succinyltransferase] S-succinyldihydrolipoyllysine => Succinyl-CoA + Enzyme N6-(dihydrolipoyl)lysine. Succinyl-CoA + Enzyme N6-(dihydrolipoyl)lysine <=> CoA + [Dihydrolipoyllysine-residue succinyltransferase] S-succinyldihydrolipoyllysine (R02570, EC 2.3.1.61). Catalysed by multifunctional 2-oxoglutarate metabolism enzyme: EXE58_14130.

Modules complete in this genome:
  Glycine cleavage system (M00621)
  Pyruvate oxidation, pyruvate => acetyl-CoA (M00307)
  Lipoic acid biosynthesis, plants and bacteria, octanoyl-ACP => dihydrolipoyl-E2/H (M00881)
